Organism: Mus musculus (translated from human by orthology)

Regulation collected from pathway and interaction resources:
- Atm (Serine-protein kinase ATM) acts on [this gene product] [SPIKE; PMID 17525332]
- Ar (Androgen receptor) regulates transcription of [this gene product] [HTRIdb; PMID 20610535]
- Binding partners, no direction known: Ar [Cui2007, HINT, HPRD, Lit-BM-17, NetPath, SPIKE, Wang; PMID 16212558, 19692572, 10961928, 12058073, 11923464]; Atn1 [HPRD, SPIKE; PMID 16713569, 17145710]; Atxn1 [HPRD, SPIKE; PMID 16713569, 17145710]; Sqstm1 [HINT, Lit-BM-17; PMID 20562859, 26412716]; Sumo1 [HINT, IntAct; PMID 16212558, 25416956, 32296183]

Target: E9QKL0
Identifier: E9QKL0